Organism: Pisum sativum
Source: MapMan bin assignment (PLAZA 5.0)

Genes assigned to this bin (3):
- Psat0s3943g0080
- Psat0ss8367g0320
- Psat5g029280

MapMan bin: Nucleotide metabolism > purines > salvage pathway > adenine phosphoribosyltransferase
Identifier: 6.1.3.1
Parent bin: Nucleotide metabolism > purines > salvage pathway
